Organism: Candidatus Cryosericum septentrionale. Proteins placed by automatic annotation (unreviewed entries).

Sub-pathway: CTP from cytidine
Step 1 of 3: uridine/cytidine kinase (EC 2.7.1.48). Genes: udk (SMC1_07890, A0A398DPS3)
  cytidine + ATP = CMP + ADP + H(+) [RHEA:24674]
  uridine + ATP = UMP + ADP + H(+) [RHEA:16825]

Pathway: CTP biosynthesis via salvage pathway (pyrimidine metabolism) in Candidatus Cryosericum septentrionale.
